Organism: Streptosporangium minutum. Proteins placed by automatic annotation (unreviewed entries).

Sub-pathway: NH(3) and pyruvate from L-alanine
Step 1 of 1: alanine dehydrogenase (EC 1.4.1.1). Genes: CA984_26945 (A0A243REU1), CA984_06280 (A0A243RU54)
  L-alanine + NAD(+) + H2O = pyruvate + NH4(+) + NADH + H(+) [RHEA:18405]

Pathway: L-alanine degradation via dehydrogenase pathway (amino-acid degradation) in Streptosporangium minutum.
